A KEGG organism pathway
Organism: Sporosarcina thermotolerans (Prokaryotes > Bacteria > Bacilli > Sporosarcina)
Genes are placed on KEGG's reference pathway by orthology. The organism may not use every step.
Only part of this genome's gene assignments is listed here.

[Interactions and regulation (reference wiring, genes placed by orthology)]
QNH10_12745 [cheR]/QNH10_14345 [cheR] activates and inhibits QNH10_04860 [mcp] by methylation.
QNH10_11865 [cheY] acts indirectly on fliG.

[Genes]
QNH10_12745: protein-glutamate O-methyltransferase CheR [K00575; EC 2.1.1.80]
QNH10_14345: protein-glutamate O-methyltransferase CheR [K00575; EC 2.1.1.80]
fliG (QNH10_11795): flagellar motor switch protein FliG [K02410]
QNH10_04860: methyl-accepting chemotaxis protein [K03406]
QNH10_11865: response regulator [K03413]

The pathway described above: Bacterial chemotaxis - Sporosarcina thermotolerans
KEGG pathway stho02030
Class: Cellular Processes > Cell motility
